Organism: Salmonirosea aquatica. Proteins placed by automatic annotation (unreviewed entries).

Other members. Genes: GBK04_26380 (A0A7C9BVD6)

Pathway: purine nucleoside salvage (purine metabolism) in Salmonirosea aquatica.
